MapMan bin: Cell cycle organisation > organellar DNA replication
Species: Citrus clementina
Database: MapMan bin assignment (PLAZA 5.0)
Identifier: 13.5
Parent bin: Cell cycle organisation
Child terms with annotated genes: Cell cycle organisation > organellar DNA replication > DNA polymerase (POP) (1); Cell cycle organisation > organellar DNA replication > DNA primase and helicase (TWINKLE) (1); Cell cycle organisation > organellar DNA replication > DNA gyrase complex (2); Cell cycle organisation > organellar DNA replication > type-Ia DNA topoisomerase (1); Cell cycle organisation > organellar DNA replication > single-stranded DNA (ssDNA) maintenance (5); Cell cycle organisation > organellar DNA replication > RNA primer removal (2); Cell cycle organisation > organellar DNA replication > DNA recombination (5); Cell cycle organisation > organellar DNA replication > genome stability maintenance (8)

Cell cycle organisation > organellar DNA replication > DNA polymerase (POP) (1):
- LOC18055242 (DNA polymerase I B, chloroplastic/mitochondrial)

Cell cycle organisation > organellar DNA replication > DNA primase and helicase (TWINKLE) (1):
- LOC18051418 (twinkle homolog protein, chloroplastic/mitochondrial)

Cell cycle organisation > organellar DNA replication > DNA gyrase complex (2):
LOC18032937 LOC18051822

Cell cycle organisation > organellar DNA replication > type-Ia DNA topoisomerase (1):
- LOC18056008 (DNA topoisomerase 1)

Cell cycle organisation > organellar DNA replication > single-stranded DNA (ssDNA) maintenance (5):
- LOC18040534 (protein OSB1, mitochondrial)
- LOC18042436 (single-stranded DNA-binding protein, mitochondrial)
- LOC18046346 (protein OSB2, chloroplastic)
- LOC18048315 (single-stranded DNA-binding protein, mitochondrial)
- LOC18051273 (protein OSB2, chloroplastic)

Cell cycle organisation > organellar DNA replication > RNA primer removal (2):
LOC18040410 LOC18048219

Cell cycle organisation > organellar DNA replication > DNA recombination (5):
Ciclev10024178m.g LOC18034688 LOC18045158 LOC18047421 LOC18051282

Cell cycle organisation > organellar DNA replication > genome stability maintenance (8):
Ciclev10006794m.g, LOC18031491, LOC18032444, LOC18036103, LOC18046169, LOC18053312, LOC18054363, LOC18054489
